Organism: Alteromonas genovensis. Proteins placed by automatic annotation (unreviewed entries).

Sub-pathway: sulfite from sulfate
Step 1 of 3: sulfate adenylyltransferase (EC 2.7.7.4). Genes: cysN (GTQ48_04730, A0A6N9TC21), cysD (GTQ48_04745, A0A6N9TC23)
  sulfate + ATP + H(+) = adenosine 5'-phosphosulfate + diphosphate [RHEA:18133]
Step 2 of 3: adenylyl-sulfate kinase (EC 2.7.1.25). Genes: cysC (GTQ48_04740, A0A6N9TFY3)
  adenosine 5'-phosphosulfate + ATP = 3'-phosphoadenylyl sulfate + ADP + H(+) [RHEA:24152]
Step 3 of 3: phosphoadenylyl-sulfate reductase (thioredoxin) (EC 1.8.4.8). Genes: cysH (GTQ48_14910, A0A6N9TI41)
  [thioredoxin]-disulfide + sulfite + adenosine 3',5'-bisphosphate + 2 H(+) = [thioredoxin]-dithiol + 3'-phosphoadenylyl sulfate [RHEA:11724]

Sub-pathway: hydrogen sulfide from sulfite (NADPH route)
Step 1 of 1: assimilatory sulfite reductase (NADPH) (EC 1.8.1.2). Genes: cysI (GTQ48_14905, A0A6N9TI12), GTQ48_14900 (A0A6N9TMQ8)
  hydrogen sulfide + 3 NADP(+) + 3 H2O = sulfite + 3 NADPH + 4 H(+) [RHEA:13801]

Pathway: hydrogen sulfide biosynthesis (sulfur metabolism) in Alteromonas genovensis.
